CTP biosynthesis via de novo pathway in Saccharothrix espanaensis DSM 44229

Class: Pyrimidine metabolism. Proteins placed by automatic annotation (unreviewed entries).

Sub-pathway: UDP from UMP (UMPK route)
Step 1 of 1: UMP kinase (EC 2.7.4.22). Genes: pyrH (BN6_70830, K0KCH8)
  UMP + ATP = UDP + ADP [RHEA:24400]

Sub-pathway: CTP from UDP
Step 2 of 2: CTP synthase (glutamine hydrolyzing) (EC 6.3.4.2). Genes: pyrG (BN6_65740, K0K8E3)
  UTP + L-glutamine + ATP + H2O = CTP + L-glutamate + ADP + phosphate + 2 H(+) [RHEA:26426]
  L-glutamine + H2O = L-glutamate + NH4(+) [RHEA:15889]
  UTP + NH4(+) + ATP = CTP + ADP + phosphate + 2 H(+) [RHEA:16597]
